Squalene and cholesterol synthesis in Parabacteroides johnsonii CL02T12C29
Subsystem of AGORA2 Parabacteroides johnsonii CL02T12C29, a genome-scale metabolic model of Parabacteroides johnsonii CL02T12C29, version 2.01. It holds 3 reactions and 8 genes.
Reactions are grouped by the subsystem they have in other AGORA2 strains.

reaction | equation | compartment | EC | gene rule | PMID
(2E,6E)-farnesyl-diphosphate diphosphate-lyase(alpha-farnesene-forming) | Farnesyl diphosphate ⇌ alpha-Farnesene + Diphosphate | cytoplasm | - | WP_008149858.1 or HMPREF1077_RS11425 | -
Isopentenyl-Diphosphate D-Isomerase | Isopentenyl diphosphate ⇌ Dimethylallyl diphosphate | cytoplasm | 5.3.3.2 | HMPREF1077_RS17480 or HMPREF1077_RS11365 | -
Mevalonate Kinase (ATP) Cytosol | ATP + (R)-mevalonate → (R)-5-phosphonatomevalonate(3-) + ADP + H+ | cytoplasm | - | WP_008146580.1 or HMPREF1077_RS08490 or HMPREF1077_RS09275 or HMPREF1077_RS05715 | -

Genes: WP_008149858.1, HMPREF1077_RS11425, HMPREF1077_RS17480, HMPREF1077_RS11365, WP_008146580.1, HMPREF1077_RS08490, HMPREF1077_RS09275, HMPREF1077_RS05715